Chromatin organisation > post-translational histone modification > histone deacetylation > HD2 histone deacetylase
Pisum sativum, MapMan bin assignment (PLAZA 5.0)

Identifier: 12.3.2.2
Parent bin: Chromatin organisation > post-translational histone modification > histone deacetylation

Genes assigned to this bin (4):
Psat3g036720 Psat5g254240 Psat6g059360 Psat7g190640
